A KEGG organism pathway
Organism: Marvinbryantia formatexigens (Prokaryotes > Bacteria > Clostridia > Marvinbryantia)
Genes are placed on KEGG's reference pathway by orthology. The organism may not use every step.
Only part of this genome's gene assignments is listed here.

Genes
- NQ534_20375: dihydrofolate reductase [K00287; EC 1.5.1.3]
- thyA (NQ534_20380): thymidylate synthase [K00560; EC 2.1.1.45]
- NQ534_12990: serine hydroxymethyltransferase [K00600; EC 2.1.2.1]

The pathway described above: Folate transport and metabolism - Marvinbryantia formatexigens
KEGG pathway mfor04981
Class: Organismal Systems > Digestive system
